Dmtf1
Organism: Mus musculus (translated from human by orthology)
Identifier: Q8CE22
Protein name: Cyclin-D-binding Myb-like transcription factor 1

Regulation collected from pathway and interaction resources:
- Signalling regulators without a cited paper, each activates Dmtf1: Fos, Fosl1, Jun, Junb [Wang]
- Binding partners, no direction known: Atf7ip [HPRD, SPIKE; PMID 15231748]